# RNA processing > pre-mRNA splicing > U6-associated LSm accessory ribonucleoprotein complex > component LSm8

Organism: Chara braunii
Source: MapMan bin assignment (PLAZA 5.0)

Genes assigned to this bin (1):
- LSM8

Identifier: 16.2.3.8
Parent bin: RNA processing > pre-mRNA splicing > U6-associated LSm accessory ribonucleoprotein complex
